Organism: Brassica oleracea var. oleracea
Source: Boleracea_oleraceaCyc enzyme list, placed on PMN pathways by enzyme name (computationally predicted pathway/genome database)

Steps:
1. indole-3-acetyl-L-leucine + H2O => (indol-3-yl)acetate + L-leucine (EC 3.5.1)
   enzyme: indole-3-acetyl-L-leucine hydrolase, encoded by Bo5g151390
2. indole-3-acetyl-L-alanine + H2O => (indol-3-yl)acetate + L-alanine (EC 3.5.1)
   enzyme: indole-3-acetyl-L-alanine hydrolase, encoded by Bo6g026320, Bo9g126210, Bo6g042400, Bo6g003330, Bo3g019760

Genes (6): Bo5g151390, Bo6g026320, Bo9g126210, Bo6g042400, Bo6g003330, Bo3g019760

Pathway name: indole-3-acetate activation I

Identifier: PWY-1822
Synonyms: IAA biosynthesis from amide-conjugates; IAA biosynthesis from conjugates; IAA deconjugation; indole-3-acetic acid biosynthesis from conjugates; indole-3-acetic acid biosynthesis from amide-conjugates; IAA activation I
Pathway class: Metabolite Activation
Evidence in the reference record: experimental
References: PMID 7792599, 10072397

Summary (from the reference record of this pathway):
In addition to de novo synthesis, IAA could be released from its conjugates. In Arabidopsis, the naturally occurring IAA amide conjugates, IAA-leu and IAA-ala have been reported hydrolyzed to release free IAA.
